Path2Models BMID000000141470: Chlorocyclohexane and chlorobenzene degradation
Organism: Gibberella zeae (strain PH-1 / ATCC MYA-4620 / FGSC 9075 / NRRL 31084)
4 reactions and 7 genes.
The model assigns no subsystems; reactions are grouped by the KEGG pathway of their KEGG reaction, so a group may be only a fragment of its pathway. Arrows are two-way because the pipeline did not curate directions.

1. Chloroacetic acid halidohydrolase, EC 3.8.1.10, 3.8.1.2, 3.8.1.3, 3.8.1.9
   H(+) + glycolate + Cl(-) ⇌ chloroacetate + H2O  (intracellular)
   Genes: FG07911_1 or FG10099_1 or FG10113_1

2. 4-carboxymethylenebut-2-en-4-olide lactonohydrolase, EC 3.1.1.45
   H2O + 2,5-dichloro-trans-dienelactone ⇌ H(+) + 2,5-dichloro-4-oxohex-2-enedioate(2-)  (intracellular)
   Genes: FG00832_1 or FG02819_1

3. catechol:oxygen 1,2-oxidoreductase, EC 1.13.11.1
   H(+) + 2,3,5-trichloro-cis,cis-muconate(2-) ⇌ dioxygen + 3,4,6-trichlorocatechol  (intracellular)
   Genes: FG03349_1 or FG03667_1

4. R05511, EC 3.1.1.45
   H2O + cis-2-chloro-4-carboxylatomethylenebut-2-en-1,4-olide ⇌ H(+) + 2-chloromaleylacetate  (intracellular)
   Genes: FG00832_1 or FG02819_1